Organism: Oidiodendron maius Zn. Proteins placed by automatic annotation (unreviewed entries).

Sub-pathway: (R,R)-butane-2,3-diol from pyruvate
Step 2 of 3: acetolactate decarboxylase (EC 4.1.1.5). Genes: OIDMADRAFT_21155 (A0A0C3D0R4)
  (2S)-2-acetolactate + H(+) = (R)-acetoin + CO2 [RHEA:21580]

Pathway: (R,R)-butane-2,3-diol biosynthesis (polyol metabolism) in Oidiodendron maius Zn.
